Organism: Enterocloster bolteae 90A9. Proteins placed by automatic annotation (unreviewed entries).

Sub-pathway: IMP from hypoxanthine
Step 1 of 1: hypoxanthine phosphoribosyltransferase (EC 2.4.2.8). Genes: HMPREF1085_04345 (R0BRG5)
  GMP + diphosphate = guanine + 5-phospho-alpha-D-ribose 1-diphosphate [RHEA:25424]
  IMP + diphosphate = hypoxanthine + 5-phospho-alpha-D-ribose 1-diphosphate [RHEA:17973]

Pathway: IMP biosynthesis via salvage pathway (purine metabolism) in Enterocloster bolteae 90A9.
